Organism: Agromyces luteolus. Proteins placed by automatic annotation (unreviewed entries).

Other members. Genes: GLX25_16890 (A0A7C9I251), GLX25_07880 (A0A7C9LSS3)

Pathway: glycosylphosphatidylinositol-anchor biosynthesis (glycolipid biosynthesis) in Agromyces luteolus.
